Molybdopterin biosynthesis in Acinetobacter silvestris

Class: Cofactor biosynthesis. Proteins placed by automatic annotation (unreviewed entries).

Member: molybdopterin synthase (EC 2.8.1.12). Genes: B9T28_08270 (A0A1Y3CJZ1)
  2 [molybdopterin-synthase sulfur-carrier protein]-C-terminal-Gly-aminoethanethioate + cyclic pyranopterin phosphate + H2O = molybdopterin + 2 [molybdopterin-synthase sulfur-carrier protein]-C-terminal Gly-Gly + 2 H(+) [RHEA:26333]
Member: molybdopterin molybdotransferase (EC 2.10.1.1). Genes: B9T28_08260 (A0A1Y3CHR0)
  adenylyl-molybdopterin + molybdate = Mo-molybdopterin + AMP + H(+) [RHEA:35047]
Member: GTP 3',8-cyclase (EC 4.1.99.22). Genes: moaA (B9T28_08280, A0A1Y3CH73)
  GTP + AH2 + S-adenosyl-L-methionine = (8S)-3',8-cyclo-7,8-dihydroguanosine 5'-triphosphate + 5'-deoxyadenosine + L-methionine + A + H(+) [RHEA:49576]
Other members. Genes: B9T28_08265 (A0A1Y3CHS4)
